L-methionine biosynthesis via de novo pathway in Streptomyces spectabilis

Class: Amino-acid biosynthesis. Proteins placed by automatic annotation (unreviewed entries).

Sub-pathway: L-homoserine from L-aspartate
Step 1 of 3: aspartate kinase (EC 2.7.2.4). Genes: FHS40_002734 (A0A5P2XD23)
  L-aspartate + ATP = 4-phospho-L-aspartate + ADP [RHEA:23776]
Step 2 of 3: aspartate-semialdehyde dehydrogenase (EC 1.2.1.11). Genes: asd (FHS40_008238, A0A5P2X6I1), asd (FHS40_002733, A0A5P2XE19)
  L-aspartate 4-semialdehyde + phosphate + NADP(+) = 4-phospho-L-aspartate + NADPH + H(+) [RHEA:24284]
Step 3 of 3: homoserine dehydrogenase (EC 1.1.1.3). Genes: FHS40_003595 (A0A5P2XGM6)
  L-homoserine + NAD(+) = L-aspartate 4-semialdehyde + NADH + H(+) [RHEA:15757]
  L-homoserine + NADP(+) = L-aspartate 4-semialdehyde + NADPH + H(+) [RHEA:15761]

Sub-pathway: L-methionine from L-homocysteine (MetE route)
Step 1 of 1: 5-methyltetrahydropteroyltriglutamate--homocysteine S-methyltransferase (EC 2.1.1.14). Genes: metE (FHS40_001111, A0A5P2XG31)
  5-methyltetrahydropteroyltri-L-glutamate + L-homocysteine = tetrahydropteroyltri-L-glutamate + L-methionine [RHEA:21196]

Sub-pathway: L-methionine from L-homocysteine (MetH route)
Step 1 of 1: methionine synthase (EC 2.1.1.13). Genes: FHS40_005059 (A0A5P2X3F7)
  (6S)-5-methyl-5,6,7,8-tetrahydrofolate + L-homocysteine = (6S)-5,6,7,8-tetrahydrofolate + L-methionine [RHEA:11172]
